Pathway: Folate transport and metabolism - Rodentibacter abscessus
KEGG pathway rabs04981
Organism: Rodentibacter abscessus (Prokaryotes > Bacteria > other Gammaproteobacteria > Rodentibacter)
Genes are placed on KEGG's reference pathway by orthology. The organism may not use every step.
Only part of this genome's gene assignments is listed here.
Class: Organismal Systems > Digestive system

[Genes]
* folA (THUN1654_13130): dihydrofolate reductase [K00287; EC 1.5.1.3]
* metH (THUN1654_18840): 5-methyltetrahydrofolate--homocysteine methyltransferase [K00548; EC 2.1.1.13]
